MapMan bin: Solute transport > primary active transport > V-type ATPase complex > membrane V0 subcomplex > subunit c
Species: Beta vulgaris
Database: MapMan bin assignment (PLAZA 5.0)
Identifier: 24.1.1.1.2
Parent bin: Solute transport > primary active transport > V-type ATPase complex > membrane V0 subcomplex

Genes assigned to this bin (4):
EL10Ac2g02561, EL10Ac1g00443, EL10Ac9g21626, EL10As1g23116
